Organism: Quercus lobata
Source: MapMan bin assignment (PLAZA 5.0)

Genes assigned to this bin (1):
- LOC115969407 (conserved oligomeric Golgi complex component-related / COG complex component-like protein)

MapMan bin: Vesicle trafficking > Golgi-ER retrograde trafficking > vesicle tethering > COG tethering complex > component COG8
Identifier: 22.2.3.1.8
Parent bin: Vesicle trafficking > Golgi-ER retrograde trafficking > vesicle tethering > COG tethering complex
